A KEGG organism pathway
Organism: Clostridium carboxidivorans (Prokaryotes > Bacteria > Clostridia > Clostridium)
Genes are placed on KEGG's reference pathway by orthology. The organism may not use every step.

Reactions
  L-Glutamate => L-Glutamyl 5-phosphate. ATP + L-Glutamate <=> ADP + L-Glutamyl 5-phosphate (R00239, EC 2.7.2.11). Catalysed by glutamate 5-kinase: Ccar_08440.
  L-Glutamyl 5-phosphate => L-Glutamate 5-semialdehyde. L-Glutamate 5-semialdehyde + Orthophosphate + NADP+ <=> L-Glutamyl 5-phosphate + NADPH + H+ (R03313, EC 1.2.1.41). Catalysed by glutamate-5-semialdehyde dehydrogenase: proA (Ccar_08435).

This pathway is Carbapenem biosynthesis - Clostridium carboxidivorans.
KEGG pathway cck00332
Class: Metabolism > Biosynthesis of other secondary metabolites
